USP12: predicted functional interactions
Reactome functional interaction network. Organism: Homo sapiens.

USP12 has a predicted functional interaction (classifier score) with USP1 (0.92), USP11 (0.94), USP25 (0.92), USP35 (0.92), USP38 (0.94), USP39 (0.89), USP46 (0.97).